A KEGG organism pathway
Organism: Rhodothermus marinus DSM 4252 (Prokaryotes > Bacteria > Rhodothermota > Rhodothermus)
Derived from the reference map by orthology, which does not show that the pathway is active here.

Reactions:
D-Glucose 1-phosphate => dTDP-glucose. dTTP + D-Glucose 1-phosphate <=> Diphosphate + dTDP-glucose (R02328, EC 2.7.7.24). Catalysed by glucose-1-phosphate thymidylyltransferase: Rmar_0729, Rmar_1351.
dTDP-glucose => dTDP-4-oxo-6-deoxy-D-glucose. dTDP-glucose <=> dTDP-4-oxo-6-deoxy-D-glucose + H2O (R06513, EC 4.2.1.46). Catalysed by dTDP-glucose 4,6-dehydratase: Rmar_1350, Rmar_1858.

Compounds on the reference map, across all species:
D-Glucose 1-phosphate; dTDP-glucose; dTDP-4-amino-4,6-dideoxy-D-glucose; Acarbose; dTDP-4-oxo-6-deoxy-D-glucose; Validamycin A; 2-epi-5-epi-Valiolone; 2-epi-5-epi-Valiolone 7-phosphate; 5-epi-Valiolone 7-phosphate; 5-epi-Valiolone; 2-Keto-5-epi-valiolone; Valienone; Valienone 7-phosphate; Salbostatin; Cetoniacytone A; Validoxylamine A; alpha-D-Sedoheptulopyranose 7-phosphate; Acarbose 7IV-phosphate; 5-epi-Valiolol 7-phosphate; 1-epi-Valienol 7-phosphate; 1,7-Diphospho-1-epi-valienol; NDP-1-epi-valienol 7-phosphate; dTDP-acarviose-7-phosphate; 1-epi-Valienol 1-phosphate; NDP-1-epi-valienol; Salbostatin 6'-phosphate; Validamine 7-phosphate; Validone 7-phosphate; Validoxylamine A 7'-phosphate; 2-Amino-5-epi-valiolone; 2-Aminovalienone; Cetoniacytone B; Validamycin B; Valienol 1-phosphate; GDP-valienol; Valienol 7-phosphate

Name of this pathway: Acarbose and validamycin biosynthesis - Rhodothermus marinus DSM 4252
KEGG pathway rmr00525
Class: Metabolism > Biosynthesis of other secondary metabolites

Related pathways:
Pentose phosphate pathway; Amino sugar and nucleotide sugar metabolism
